L-proline degradation into L-glutamate in Streptosporangium becharense

Class: Amino-acid degradation. Proteins placed by automatic annotation (unreviewed entries).

Sub-pathway: L-glutamate from L-proline
Step 1 of 2: proline dehydrogenase (EC 1.5.5.2). Genes: F4562_001224 (A0A7W9ICG5)
  L-proline + a quinone = (S)-1-pyrroline-5-carboxylate + a quinol + H(+) [RHEA:23784]
Step 2 of 2: L-glutamate gamma-semialdehyde dehydrogenase (EC 1.2.1.88). Genes: F4562_001225 (A0A7W9ICG2)
  L-glutamate 5-semialdehyde + NAD(+) + H2O = L-glutamate + NADH + 2 H(+) [RHEA:30235]
